# O-Antigen nucleotide sugar biosynthesis - Atlantibacter hermannii
KEGG pathway ahn00541
Organism: Atlantibacter hermannii (Prokaryotes > Bacteria > Enterobacteria > Atlantibacter)
Derived from the reference map by orthology, which does not show that the pathway is active here.
Class: Metabolism > Glycan biosynthesis and metabolism

The O-antigen is a repetitive glycan polymer with a repeat unit of two to six sugar residues, and comprises the outermost and immunogenic domain of the lipopolysaccharide (map00540). Most of the sugar residues are derived from nucleotide sugars and the genes for their biosynthesis seem to be well conserved among Gram-negative bacterial species. They include UDP-sugars synthesized from Glc-1P via UDP-Glc or from GlcNAc-1P via UDP-GlcNAc, GDP-sugars synthesized from Fru-6P via GDP-Man, and dTDP-sugars and CDP-sugars synthesized from Glc-1P via dTDP-Glc and CDP-Glc, respectively. CMP-sugars are also synthesized from UDP-GlcNAc. The O-antigen nucleotide sugar biosynthesis genes often form gene clusters with glycosyltransferase genes and other processing genes such as for translocation and polymerization.

dTDP-D-Fuc4NAc biosynthesis, Glc-1P => dTDP-D-Fuc4NAc (module M01025, complete in this genome):
1) D-Glucose 1-phosphate => dTDP-glucose. dTTP + D-Glucose 1-phosphate <=> Diphosphate + dTDP-glucose (R02328, EC 2.7.7.24). Catalysed by glucose-1-phosphate thymidylyltransferase: rffH (NCTC12129_04765).
2) dTDP-glucose => dTDP-4-oxo-6-deoxy-D-glucose. dTDP-glucose <=> dTDP-4-oxo-6-deoxy-D-glucose + H2O (R06513, EC 4.2.1.46). Catalysed by dTDP-glucose 4,6-dehydratase: rffG (NCTC12129_04766).
3) dTDP-4-oxo-6-deoxy-D-glucose => dTDP-4-amino-4,6-dideoxy-D-galactose. dTDP-4-amino-4,6-dideoxy-D-galactose + 2-Oxoglutarate <=> dTDP-4-oxo-6-deoxy-D-glucose + L-Glutamate (R04438, EC 2.6.1.59). Catalysed by dTDP-4-amino-4,6-dideoxygalactose transaminase: rffA (NCTC12129_04763).
4) dTDP-4-amino-4,6-dideoxy-D-galactose => dTDP-4-acetamido-4,6-dideoxy-alpha-D-galactose. Acetyl-CoA + dTDP-4-amino-4,6-dideoxy-D-galactose <=> CoA + dTDP-4-acetamido-4,6-dideoxy-alpha-D-galactose (R10142, EC 2.3.1.210). Catalysed by dTDP-4-amino-4,6-dideoxy-D-galactose acyltransferase: NCTC12129_04764.

GDP-6-deoxy-Tal biosynthesis, GDP-Man => GDP-6-deoxy-Tal (module M01019, complete in this genome):
1) GDP-mannose => GDP-4-dehydro-6-deoxy-D-mannose. GDP-mannose <=> GDP-4-dehydro-6-deoxy-D-mannose + H2O (R00888, EC 4.2.1.47). Catalysed by GDPmannose 4,6-dehydratase: gmd_2 (NCTC12129_03346), gmd_3 (NCTC12129_03367).
2) GDP-4-dehydro-6-deoxy-D-mannose => GDP-6-deoxy-D-talose. GDP-6-deoxy-D-talose + NAD+ <=> GDP-4-dehydro-6-deoxy-D-mannose + NADH + H+ (R03396, EC 1.1.1.135). Catalysed by GDP-6-deoxy-D-talose 4-dehydrogenase: gmd_1 (NCTC12129_03345). Alternatively: GDP-6-deoxy-D-talose + NADP+ <=> GDP-4-dehydro-6-deoxy-D-mannose + NADPH + H+ (R03398, EC 1.1.1.135). Catalysed by GDP-6-deoxy-D-talose 4-dehydrogenase: gmd_1.

UDP-ManNAcA biosynthesis, UDP-GlcNAc => UDP-ManNAcA (module M01014, complete in this genome):
1) UDP-N-acetyl-alpha-D-glucosamine <=> UDP-N-acetyl-D-mannosamine (R00420, EC 5.1.3.14). Catalysed by UDP-N-acetylglucosamine 2-epimerase (non-hydrolysing): rffE (NCTC12129_04768).
2) UDP-N-acetyl-D-mannosamine => UDP-N-acetyl-D-mannosaminouronate. UDP-N-acetyl-D-mannosamine + 2 NAD+ + H2O <=> UDP-N-acetyl-D-mannosaminouronate + 2 NADH + 2 H+ (R03317, EC 1.1.1.336). Catalysed by UDP-N-acetyl-D-mannosaminuronic acid dehydrogenase: rffD (NCTC12129_04767).

Further reactions:
* UDP-glucose => UDP-glucuronate. UDP-glucose + H2O + 2 NAD+ <=> UDP-glucuronate + 2 NADH + 2 H+ (R00286, EC 1.1.1.22). Catalysed by UDPglucose 6-dehydrogenase: tuaD (NCTC12129_02956).
* GDP-4-dehydro-6-deoxy-D-mannose => GDP-L-fucose. GDP-L-fucose + NADP+ <=> GDP-4-dehydro-6-deoxy-D-mannose + NADPH + H+ (R05692, EC 1.1.1.271). Catalysed by GDP-L-fucose synthase: fcl (NCTC12129_03366).
* D-Mannose 1-phosphate <=> GDP-mannose. GTP + D-Mannose 1-phosphate <=> Diphosphate + GDP-mannose (R00885, EC 2.7.7.13). Catalysed by mannose-1-phosphate guanylyltransferase: manC_1 (NCTC12129_03355), manC_2 (NCTC12129_03363).
* D-Glucose 1-phosphate <=> UDP-glucose. UTP + D-Glucose 1-phosphate <=> Diphosphate + UDP-glucose (R00289, EC 2.7.7.9). Catalysed by UTP--glucose-1-phosphate uridylyltransferase: galF (NCTC12129_03356), galU (NCTC12129_02957).
* N-Acetyl-alpha-D-glucosamine 1-phosphate => UDP-N-acetyl-alpha-D-glucosamine. UTP + N-Acetyl-alpha-D-glucosamine 1-phosphate <=> Diphosphate + UDP-N-acetyl-alpha-D-glucosamine (R00416, EC 2.7.7.23). Catalysed by bifunctional UDP-N-acetylglucosamine pyrophosphorylase / glucosamine-1-phosphate N-acetyltransferase: glmU (NCTC12129_05011).

Other genes on the map:
* galE_1 (NCTC12129_03456): UDP-galactose-4-epimerase [K01784; EC 5.1.3.2]
* galE_2 (NCTC12129_03457): UDP-galactose-4-epimerase [K01784; EC 5.1.3.2]
* vipB (NCTC12129_02955): VI polysaccharide biosynthesis protein vipB/tviC [K08679; EC 5.1.3.6]
* manA (NCTC12129_02414): mannose-6-phosphate isomerase [K01809; EC 5.3.1.8]
* cpsG (NCTC12129_03354): phosphomannomutase (PMM) [K01840; EC 5.4.2.8]

Compounds on the reference map, across all species:
UDP-glucose; UDP-N-acetyl-alpha-D-glucosamine; UDP-alpha-D-galactose; D-Fructose 6-phosphate; GDP-mannose; D-Glucose 1-phosphate; CMP-N-acetylneuraminate; UDP-glucuronate; UDP-N-acetyl-D-galactosamine; N-Acetylneuraminate; D-Mannose 6-phosphate; GDP-L-fucose; CDP-glucose; UDP-D-galacturonate; D-Mannose 1-phosphate; N-Acetyl-D-mannosamine; dTDP-4-dehydro-beta-L-rhamnose; dTDP-glucose; UDP-N-acetyl-D-mannosamine; CDP-4-dehydro-6-deoxy-D-glucose; GDP-4-dehydro-6-deoxy-D-mannose; CDP-abequose; UDP-L-iduronate; GDP-6-deoxy-D-talose; GDP-6-deoxy-D-mannose; dTDP-6-deoxy-beta-L-talose; dTDP-L-rhamnose; CDP-3,6-dideoxy-D-glucose; CDP-3,6-dideoxy-D-mannose; UDP-alpha-D-galactofuranose; dTDP-4-amino-4,6-dideoxy-D-glucose; CDP-4-dehydro-3,6-dideoxy-D-glucose; dTDP-4-amino-4,6-dideoxy-D-galactose; N-Acetyl-alpha-D-glucosamine 1-phosphate; UDP-N-acetyl-2-amino-2-deoxy-D-glucuronate; UDP-2-acetamido-4-dehydro-2,6-dideoxyglucose; UDP-2-acetamido-4-amino-2,4,6-trideoxy-alpha-D-glucose; dTDP-4-acetamido-4,6-dideoxy-D-glucose; UDP-N-acetyl-D-mannosaminouronate; dTDP-D-fucose; dTDP-4-oxo-6-deoxy-D-glucose; dTDP-3-oxo-6-deoxy-D-glucose; dTDP-3-amino-3,6-dideoxy-D-glucose; UDP-N-acetyl-D-galactosaminuronic acid; CDP-4-dehydro-3,6-dideoxy-D-glucose epimer; CDP-ascarylose; UDP-2,3-diacetamido-2,3-dideoxy-alpha-D-glucuronate; UDP-2,3-diacetamido-2,3-dideoxy-alpha-D-mannuronate; UDP-2-acetamido-2,6-dideoxy-beta-L-arabino-hexos-4-ulose; dTDP-3-amino-3,6-dideoxy-alpha-D-galactopyranose; dTDP-3-dehydro-6-deoxy-alpha-D-galactopyranose; UDP-4-amino-4,6-dideoxy-N-acetyl-beta-L-altrosamine; UDP-2,4-bis(acetamido)-2,4,6-trideoxy-beta-L-altropyranose; 2,4-Bis(acetamido)-2,4,6-trideoxy-beta-L-altropyranose; Pseudaminic acid; CMP-pseudaminic acid; dTDP-3-acetamido-3,6-dideoxy-alpha-D-galactopyranose; UDP-2-acetamido-3-amino-2,3-dideoxy-alpha-D-glucuronate; UDP-2-acetamido-2-deoxy-alpha-D-ribo-hex-3-uluronate; dTDP-4-acetamido-4,6-dideoxy-alpha-D-galactose; GDP-4-dehydro-3,6-dideoxy-alpha-D-mannose; GDP-beta-L-colitose; GDP-4-amino-4,6-dideoxy-alpha-D-mannose; GDP-4-acetamido-4,6-dideoxy-alpha-D-mannose; dTDP-alpha-D-fucofuranose; UDP-2-acetamido-2,6-dideoxy-beta-L-talose; UDP-2-acetamido-2,6-dideoxy-beta-L-lyxo-4-hexulose; UDP-N-acetyl-beta-L-fucosamine; UDP-2-acetamido-2-deoxy-alpha-D-galacturonamide; UDP-2,3-dideoxy-2-acetamido-3-acetamidino-alpha-D-mannuronic acid; UDP-2-acetamido-4-(D-alanylamino)-2,4,6-trideoxy-alpha-D-glucopyranose; UDP-2-acetamido-4-(D-alanylamino)-2,4,6-trideoxy-alpha-D-mannopyranose; 2-Acetamido-4-(D-alanylamino)-2,4,6-trideoxy-D-mannopyranose; 5-N-Acetyl-7-N-(D-alanyl)-legionaminic acid; CMP-5-N-acetyl-7-N-(D-alanyl)-legionaminic acid; UDP-2,4-diacetamido-2,4,6-trideoxy-beta-L-idose; UDP-2,4-diacetamido-2,4,6-trideoxy-beta-L-gulose; 2,4-Diacetamido-2,4,6-trideoxy-beta-L-gulose; 5,7-Diacetamido-3,5,7,9-tetradeoxy-L-glycero-D-galacto-non-2-ulosonic acid; CMP-5,7-diacetamido-3,5,7,9-tetradeoxy-L-glycero-D-galacto-non-2-ulosonic acid; dTDP-3-acetamido-3,6-dideoxy-alpha-D-glucose; UDP-2-acetamido-2,6-dideoxy-beta-L-mannose; UDP-2-acetamido-2,6-dideoxy-beta-L-glucose; UDP-2-acetamido-2,6-dideoxy-alpha-D-galactose; UDP-2-acetamido-2,6-dideoxy-alpha-D-glucose; UDP-2,6-dideoxy-2-acetamidino-beta-L-galactose; UDP-4-amino-4,6-dideoxy-N-acetyl-beta-L-idosamine; GDP-N-formyl-alpha-D-perosamine; UDP-2-acetamido-4-amino-2,4,6-trideoxy-D-galactose; UDP-2-acetamido-2-deoxy-L-altruronic acid

Modules complete in this genome:
* CMP-KDO biosynthesis, ribulose-5P => CMP-KDO (M00063)
* Und-P-alpha-L-Ara4N biosynthesis, UDP-Glc => UDP-L-Ara4FN => Und-P-alpha-L-Ara4N (M00761)
* GDP-L-Fuc biosynthesis, GDP-Man => GDP-L-Fuc (M01016)
* UDP-ManNAcA biosynthesis, UDP-GlcNAc => UDP-ManNAcA (M01014)
* dTDP-D-Fuc4NAc biosynthesis, Glc-1P => dTDP-D-Fuc4NAc (M01025)
* GDP-6-deoxy-Tal biosynthesis, GDP-Man => GDP-6-deoxy-Tal (M01019)

Related pathways:
* Amino sugar and nucleotide sugar metabolism
